Organism: Marinobacter nitratireducens. Proteins placed by automatic annotation (unreviewed entries).

Sub-pathway: 2-hydroxy-3-oxobutyl phosphate from D-ribulose 5-phosphate
Step 1 of 1: 3,4-dihydroxy-2-butanone-4-phosphate synthase (EC 4.1.99.12). Genes: ribB (D777_00231, A0A072MWU2)
  D-ribulose 5-phosphate = (2S)-2-hydroxy-3-oxobutyl phosphate + formate + H(+) [RHEA:18457]

Sub-pathway: 5-amino-6-(D-ribitylamino)uracil from GTP
Step 1 of 4: GTP cyclohydrolase II (EC 3.5.4.25). Genes: ribA (D777_02371, A0A072N2Q8)
  GTP + 4 H2O = 2,5-diamino-6-hydroxy-4-(5-phosphoribosylamino)-pyrimidine + formate + 2 phosphate + 3 H(+) [RHEA:23704]
Step 2 of 4: diaminohydroxyphosphoribosylaminopyrimidine deaminase (EC 3.5.4.26); 5-amino-6-(5-phosphoribosylamino)uracil reductase (EC 1.1.1.193). Genes: D777_00232 (A0A072MXM1)
  2,5-diamino-6-hydroxy-4-(5-phosphoribosylamino)-pyrimidine + H2O + H(+) = 5-amino-6-(5-phospho-D-ribosylamino)uracil + NH4(+) [RHEA:21868]
  5-amino-6-(5-phospho-D-ribitylamino)uracil + NADP(+) = 5-amino-6-(5-phospho-D-ribosylamino)uracil + NADPH + H(+) [RHEA:17845]

Sub-pathway: riboflavin from 2-hydroxy-3-oxobutyl phosphate and 5-amino-6-(D-ribitylamino)uracil
Step 1 of 2: 6,7-dimethyl-8-ribityllumazine synthase (EC 2.5.1.78). Genes: ribH (D777_00230, A0A072N9L3)
  (2S)-2-hydroxy-3-oxobutyl phosphate + 5-amino-6-(D-ribitylamino)uracil = 6,7-dimethyl-8-(1-D-ribityl)lumazine + phosphate + 2 H2O + H(+) [RHEA:26152]

Pathway: riboflavin biosynthesis (cofactor biosynthesis) in Marinobacter nitratireducens.
